Arginine and proline metabolism - Pediococcus inopinatus
KEGG pathway pio00330
Organism: Pediococcus inopinatus (Prokaryotes > Bacteria > Bacilli > Pediococcus)
Genes are placed on KEGG's reference pathway by orthology. The organism may not use every step.
Only part of this genome's gene assignments is listed here.
Class: Metabolism > Amino acid metabolism

Reactions
- L-Glutamate => L-Glutamyl 5-phosphate. ATP + L-Glutamate <=> ADP + L-Glutamyl 5-phosphate (R00239, EC 2.7.2.11). Catalysed by glutamate 5-kinase: PI20285_01390.
- Creatinine => N-Methylhydantoin. Creatinine + H2O <=> N-Methylhydantoin + Ammonia (R02922, EC 3.5.4.21). Catalysed by cytosine/creatinine deaminase: PI20285_10195.

Modules complete in this genome
- Proline biosynthesis, glutamate => proline (M00015)
